Cobalamine/B12 biosynthesis in Limnoraphis sp. WC205

Genome GCA_022184905.1 (Cyanobacteriota); 19 of 24 orthologous groups present.

- CysG, Uroporphyrinogen-III C-methyltransferase (COG0007; EC 2.1.1.107): KA714_02385 (MCG5056878.1, 520 aa), KA714_29290 (MCG5061951.1, 265 aa)
- CobF, Precorrin-2 methylase (COG2243; EC 2.1.1.130): KA714_21865 (MCG5060546.1, 234 aa), KA714_22420 (MCG5060654.1, 55 aa)
- CobJ, Precorrin-3B methylase (COG1010; EC 2.1.1.131): KA714_02350 (MCG5056871.1, 619 aa), KA714_21875 (MCG5060548.1, 468 aa)
- CobM, Precorrin-4 methylase (COG2875; EC 2.1.1.133;EC 2.1.1.271): KA714_26440 (MCG5061408.1, 269 aa)
- CobK, Precorrin-6x reductase (COG2099; EC 1.3.1.54): KA714_21845 (MCG5060542.1, 256 aa)
- CobL, Precorrin-6B methylase 1 (COG2241; EC 2.1.1.132): KA714_21850 (MCG5060543.1, 410 aa)
- CobL, Precorrin-6B methylase 2 (COG2242; EC 2.1.1.132): KA714_15355 (MCG5059313.1, 200 aa), KA714_21850 (MCG5060543.1, 410 aa)
- CobH, Precorrin-8X methylmutase CbiC/CobH (COG2082; EC 5.4.99.61): KA714_21860 (MCG5060545.1, 209 aa), KA714_26920 (MCG5061498.1, 208 aa)
- CobB, Cobyrinic acid a,c-diamide synthase (COG1797; EC 6.3.5.9;EC6.3.5.11): KA714_25595 (MCG5061249.1, 456 aa)
- CobN, Cobalamin biosynthesis protein CobN, Mg-chelatase (COG1429; EC 6.6.1.2): KA714_18070 (MCG5059832.1, 1218 aa), KA714_28835 (MCG5061861.1, 1248 aa), KA714_29835 (MCG5062053.1, 1326 aa)
- BtuR, ATP:corrinoid adenosyltransferase (COG2109; EC 2.5.1.17): KA714_16390 (MCG5059510.1, 207 aa)
- CobQ, Cobyric acid synthase (COG1492; EC 6.3.5.10): KA714_21060 (MCG5060396.1, 489 aa)
- CbiB, Cobalamin biosynthesis protein CobD/CbiB (COG1270; EC 6.3.1.10): KA714_12810 (MCG5058842.1, 335 aa)
- CobU, Adenosyl cobinamide kinase/adenosyl cobinamide phosphate guanylyltransferase (COG2087; EC 2.7.7.62;EC 2.7.1.156): KA714_15190 (MCG5059284.1, 187 aa)
- CobS, Cobalamin synthase CobS (adenosylcobinamide-GDP ribazoletransferase) (COG0368; EC 2.7.8.26): KA714_30000 (MCG5062083.1, 266 aa)
- SirB, Sirohydrochlorin ferrochelatase (COG2138; EC 4.99.1.3): KA714_06485 (MCG5057649.1, 245 aa), KA714_06735 (MCG5057696.1, 328 aa)
- CbiG, Cobalt-precorrin 5A hydrolase (COG2073; EC 3.7.1.12): KA714_02350 (MCG5056871.1, 619 aa)
- CbiD, Cobalt-precorrin-5B methyltransferase (COG1903; EC 2.1.1.195): KA714_02580 (MCG5056913.1, 398 aa)
- CobT, NaMN:DMB phosphoribosyltransferase (COG2038; EC 2.4.2.21): KA714_06690 (MCG5057688.1, 379 aa)
Not found in this genome: CobT2 (COG4547), PduO (COG2096), CobY (COG2266), CbiK (COG4822), CbiZ (COG1865)
